Organism: Ricinus communis
Source: PlantRegMap
Method: promoter motif matches that lie in conserved elements or pass the FunTFBS conservation filter

Targets with a functional binding site (FunTFBS) (7):
27810.t000043, 28014.t000006, 29680.t000039, 29848.t000158, 30147.t000499, 30147.t000677, 30169.t000292

Targets with a motif in a conserved element (58):
30170.t000795, 30169.t000318, 29863.t000041, 30205.t000024, 28035.t000004, 29917.t000015, 29851.t000113, 29705.t000026, 29889.t000160, 29681.t000029, 29589.t000025, 30174.t000528, 29965.t000002, 27964.t000011, 29737.t000061, 29647.t000104, 30174.t000524, 30169.t000239, 30138.t000139, 30027.t000042, 29701.t000022, 27942.t000004, 29950.t000027, 29661.t000029, 30131.t000180,
29889.t000136, 29805.t000073, 29889.t000082, 29666.t000033, 29705.t000025, 30005.t000048, 29983.t000116, 30138.t000141, 30000.t000014, 30147.t000485, 29848.t000049, 30024.t000005, 30055.t000102, 29439.t000006, 27574.t000013, 29585.t000011, 29842.t000023, 29619.t000013, 29948.t000032, 29938.t000008, 28049.t000001, 30128.t000370, 30170.t000292, 29739.t000160, 29981.t000006,
30174.t000021, 30027.t000045, 30170.t000735, 29927.t000007, 29739.t000040, 30075.t000003, 30075.t000057, 30131.t000227

Regulon: 30147.t000423 targets
